Methionine biosynthesis in Haliovirga abyssi IC12

Genome GCF_030295325.1 (Fusobacteriota); 7 of 10 orthologous groups present.

- ThrA, Homoserine dehydrogenase (COG0460; EC 1.1.1.3): RDY08_RS01955 (WP_307904747.1, 435 aa)
- MET2, Homoserine O-acetyltransferase (COG2021; EC 2.3.1.31): RDY08_RS00400 (WP_307904467.1, 392 aa)
- MET17, O-acetylhomoserine sulfhydrylase (COG2873; EC 2.5.1.49): RDY08_RS09145 (WP_307904083.1, 428 aa)
- MetE, Methionine synthase II (cobalamin-independent) (COG0620; EC 2.1.1.14): RDY08_RS09490 (WP_307904165.1, 758 aa)
- MetH1, Methionine synthase I (cobalamin-dependent), methyltransferase domain (COG0646; EC 2.1.1.13): RDY08_RS04000 (WP_307905138.1, 596 aa), RDY08_RS07320 (WP_307903717.1, 807 aa)
- MetH2, Methionine synthase I, cobalamin-binding domain (COG1410; EC 2.1.1.13): RDY08_RS07320 (WP_307903717.1, 807 aa)
- MetK, S-adenosylmethionine synthetase (COG0192; EC 2.5.1.6): RDY08_RS03905 (WP_307905441.1, 397 aa)
Not found in this genome: MetA (COG1897), MetC (COG0626), MetK2 (COG1812)
